Organism: Paenibacillus dendritiformis C454. Proteins placed by automatic annotation (unreviewed entries).

Sub-pathway: L-homoserine from L-aspartate
Step 1 of 3: aspartate kinase (EC 2.7.2.4). Genes: PDENDC454_11200 (H3SFD5)
  L-aspartate + ATP = 4-phospho-L-aspartate + ADP [RHEA:23776]
Step 3 of 3: homoserine dehydrogenase (EC 1.1.1.3). Genes: PDENDC454_11020 (H3SF99)
  L-homoserine + NADP(+) = L-aspartate 4-semialdehyde + NADPH + H(+) [RHEA:15761]

Sub-pathway: L-methionine from L-homocysteine (MetH route)
Step 1 of 1: methionine synthase (EC 2.1.1.13). Genes: PDENDC454_04716 (H3SBQ7)
  (6S)-5-methyl-5,6,7,8-tetrahydrofolate + L-homocysteine = (6S)-5,6,7,8-tetrahydrofolate + L-methionine [RHEA:11172]

Sub-pathway: O-acetyl-L-homoserine from L-homoserine
Step 1 of 1: homoserine O-acetyltransferase (EC 2.3.1.31). Genes: metAA (PDENDC454_14782, H3SHE3)
  L-homoserine + acetyl-CoA = O-acetyl-L-homoserine + CoA [RHEA:13701]

Not placed at a step:
Other members. Genes: PDENDC454_09110 (H3SE71)

Pathway: L-methionine biosynthesis via de novo pathway (amino-acid biosynthesis) in Paenibacillus dendritiformis C454.
